52773.3 (emmamglass/PATHGENN): Biosynthesis of type II polyketide backbone
Organism: Schaalia meyeri
3 reactions and 1 gene.
The model file names no subsystems; reactions are grouped by the subsystem or pathway that their identifiers have in BiGG, VMH, KEGG or MetaCyc, so a group may be only a fragment of its pathway.
Gene identifiers with a prefix, such as salj:SMD11_1159, appear to be sequence matches in KEGG and can belong to other species.

reaction | equation | compartment | EC | gene rule | PMID
R09264 | 7,9,12-Decaketide intermediate 4 + NADPH + H+ <-> 7,9,12-Decaketide intermediate 5 + NADP | cytosol | 1.1.1.- | salj:SMD11_1159 | -
R09263 | 7,9,12-Decaketide intermediate 1 + NADPH + H+ <-> 7,9,12-Decaketide intermediate 2 + NADP | cytosol | 1.1.1.- | salj:SMD11_1159 | -
R09262 | 7,9,12-Octaketide intermediate 1 + NADPH + H+ <-> 7,9,12-Octaketide intermediate 2 + NADP | cytosol | 1.1.1.- | salj:SMD11_1159 | -